Carbon fixation pathways in prokaryotes - Aquipseudomonas alcaligenes
KEGG pathway palc00720
Organism: Aquipseudomonas alcaligenes (Prokaryotes > Bacteria > other Gammaproteobacteria > Aquipseudomonas)
Projected from a reference pathway through KEGG orthologs, so not all of it need apply to this organism.
Only part of this genome's gene assignments is listed here.
Class: Metabolism > Energy metabolism

Phosphate acetyltransferase-acetate kinase pathway, acetyl-CoA => acetate (module M00579, complete in this genome)
1. Acetyl-CoA <=> Acetyl phosphate. Acetyl-CoA + Orthophosphate <=> CoA + Acetyl phosphate (R00230, EC 2.3.1.8). Catalysed by phosphate acetyltransferase: A0T30_07545.
2. Acetyl phosphate <=> Acetate. ATP + Acetate <=> ADP + Acetyl phosphate (R00315, EC 2.7.2.1). Catalysed by acetate kinase: A0T30_07550.

Reductive citrate cycle (Arnon-Buchanan cycle) (module M00173, partly present)
1. Acetyl-CoA => Pyruvate. Reaction R01196 or R10866.
2. Pyruvate => Phosphoenolpyruvate. ATP + Pyruvate + H2O <=> AMP + Phosphoenolpyruvate + Orthophosphate (R00199, EC 2.7.9.2). Catalysed by pyruvate, water dikinase: A0T30_12280.
3. Phosphoenolpyruvate => Oxaloacetate. Orthophosphate + Oxaloacetate <=> H2O + Phosphoenolpyruvate + CO2 (R00345, EC 4.1.1.31). Catalysed by phosphoenolpyruvate carboxylase: A0T30_07135.
Alternative to steps 2-3: Pyruvate => Oxaloacetate. ATP + Pyruvate + HCO3- <=> ADP + Orthophosphate + Oxaloacetate (R00344, EC 6.4.1.1). Catalysed by pyruvate carboxylase subunit A: A0T30_01440; pyruvate carboxylase subunit B: A0T30_01435.
4. Oxaloacetate => (S)-Malate. Reaction R00342.
5. (S)-Malate <=> Fumarate. (S)-Malate <=> Fumarate + H2O (R01082, EC 4.2.1.2). Catalysed by fumarate hydratase, class I: A0T30_16570; fumarate hydratase, class II: A0T30_14955.
6. Fumarate <=> Succinate. Quinone + Succinate <=> Hydroquinone + Fumarate (R02164, EC 1.3.5.1). Catalysed by succinate dehydrogenase flavoprotein subunit: sdhA (A0T30_11970); succinate dehydrogenase iron-sulfur subunit: sdhB (A0T30_11975); succinate dehydrogenase cytochrome b subunit: A0T30_11960; succinate dehydrogenase membrane anchor subunit: A0T30_11965.
7. Succinate => Succinyl-CoA. ATP + Succinate + CoA <=> ADP + Orthophosphate + Succinyl-CoA (R00405, EC 6.2.1.5). Catalysed by succinyl-CoA synthetase alpha subunit: A0T30_12000; succinyl-CoA synthetase beta subunit: sucC (A0T30_11995).
8. Succinyl-CoA => 2-Oxoglutarate. Reaction R01197.
9. 2-Oxoglutarate => Isocitrate. Isocitrate + NADP+ <=> 2-Oxoglutarate + CO2 + NADPH + H+ (R00267, EC 1.1.1.42). Catalysed by isocitrate dehydrogenase: A0T30_13220.
10. Isocitrate => cis-Aconitate. Isocitrate <=> cis-Aconitate + H2O (R01900, EC 4.2.1.3). Catalysed by aconitate hydratase 2 / 2-methylisocitrate dehydratase: A0T30_09930.
11. cis-Aconitate => Citrate. Citrate <=> cis-Aconitate + H2O (R01325, EC 4.2.1.3). Catalysed by aconitate hydratase 2 / 2-methylisocitrate dehydratase: A0T30_09930.
12. Citrate => (3S)-Citryl-CoA. Reaction R01322.
13. (3S)-Citryl-CoA => Oxaloacetate + Acetyl-CoA. Reaction R00354.

Further reactions
Acetyl-CoA => Malonyl-CoA. ATP + Acetyl-CoA + HCO3- <=> ADP + Orthophosphate + Malonyl-CoA (R00742, EC 6.4.1.2). Catalysed by acetyl-CoA carboxylase, biotin carboxylase subunit: A0T30_06480; acetyl-CoA carboxylase carboxyl transferase subunit alpha: A0T30_07410; acetyl-CoA carboxylase carboxyl transferase subunit beta: A0T30_09470; acetyl-CoA carboxylase biotin carboxyl carrier protein: A0T30_06485.
Acetoacetyl-CoA => Acetyl-CoA. 2 Acetyl-CoA <=> CoA + Acetoacetyl-CoA (R00238, EC 2.3.1.9). Catalysed by acetyl-CoA C-acetyltransferase: A0T30_07485, A0T30_14100, A0T30_18045.
10-Formyltetrahydrofolate => 5,10-Methenyltetrahydrofolate. 5,10-Methenyltetrahydrofolate + H2O <=> 10-Formyltetrahydrofolate + H+ (R01655, EC 3.5.4.9). Catalysed by methylenetetrahydrofolate dehydrogenase (NADP+) / methenyltetrahydrofolate cyclohydrolase: A0T30_10245.
5,10-Methenyltetrahydrofolate => 5,10-Methylenetetrahydrofolate. 5,10-Methylenetetrahydrofolate + NADP+ <=> 5,10-Methenyltetrahydrofolate + NADPH (R01220, EC 1.5.1.5). Catalysed by methylenetetrahydrofolate dehydrogenase (NADP+) / methenyltetrahydrofolate cyclohydrolase: A0T30_10245.
5,10-Methylenetetrahydrofolate => 5-Methyltetrahydrofolate. 5-Methyltetrahydrofolate + NAD+ <=> 5,10-Methylenetetrahydrofolate + NADH + H+ (R07168, EC 1.5.1.54). Catalysed by methylenetetrahydrofolate reductase (NADH): A0T30_03640.
Acetate => Acetyl-CoA. ATP + Acetate + CoA <=> AMP + Diphosphate + Acetyl-CoA (R00235, EC 6.2.1.1). Catalysed by acetyl-CoA synthetase: A0T30_14740, A0T30_18035.

Modules complete in this genome
Phosphate acetyltransferase-acetate kinase pathway, acetyl-CoA => acetate (M00579)
